A KEGG organism pathway
Organism: Marivirga salinarum (Prokaryotes > Bacteria > Bacteroidota > Marivirga)
Projected from a reference pathway through KEGG orthologs, so not all of it need apply to this organism.
Only part of this genome's gene assignments is listed here.

[Reactions]
- 5-Oxoproline => L-Glutamate. ATP + 5-Oxoproline + 2 H2O <=> ADP + Orthophosphate + L-Glutamate (R00251, EC 3.5.2.9). Catalysed by 5-oxoprolinase (ATP-hydrolysing) subunit B: pxpB (QYS49_20510).
- Glutathione => Glutathione disulfide. Hydrogen peroxide + 2 Glutathione <=> Glutathione disulfide + 2 H2O (R00274, EC 1.11.1.9). Catalysed by glutathione peroxidase: QYS49_12505.
- Glutathione => Cys-Gly + L-Glutamate. Glutathione + H2O <=> Cys-Gly + L-Glutamate (R00494, EC 3.4.19.13). Catalysed by gamma-glutamyltranspeptidase / glutathione hydrolase: ggt (QYS49_12990).
- Glutathione + L-Amino acid => (5-L-Glutamyl)-L-amino acid + Cys-Gly. Glutathione + L-Amino acid <=> Cys-Gly + (5-L-Glutamyl)-L-amino acid (R01262, EC 2.3.2.2). Catalysed by gamma-glutamyltranspeptidase / glutathione hydrolase: ggt.
- R-S-Glutathione => R-S-Cysteinylglycine + L-Glutamate. R-S-Glutathione + H2O <=> R-S-Cysteinylglycine + L-Glutamate (R03916, EC 2.3.2.2). Catalysed by gamma-glutamyltranspeptidase / glutathione hydrolase: ggt.

The pathway described above: Glutathione metabolism - Marivirga salinarum
KEGG pathway msaa00480
Class: Metabolism > Metabolism of other amino acids
